Organism: Solanum tuberosum
Source: MapMan bin assignment (PLAZA 5.0)

Genes assigned to this bin (7):
- IPKA (inositol polyphosphate kinase)
- LOC102584612 (inositol-tetrakisphosphate 1-kinase 1-like)
- LOC102585707 (inositol-tetrakisphosphate 1-kinase 1)
- LOC102593136 (inositol-tetrakisphosphate 1-kinase 1-like)
- LOC102598871 (inositol-tetrakisphosphate 1-kinase 3)
- LOC107060680 (inositol-tetrakisphosphate 1-kinase 1-like)
- PGSC0003DMG401011539

MapMan bin: Multi-process regulation > phosphatidylinositol and inositol phosphate system > biosynthesis > inositol phosphate kinase activities > inositol polyphosphate kinase (ITPK)
Identifier: 27.5.1.5.3
Parent bin: Multi-process regulation > phosphatidylinositol and inositol phosphate system > biosynthesis > inositol phosphate kinase activities
